Protein processing in endoplasmic reticulum - Kutzneria buriramensis
KEGG pathway kbr04141
Organism: Kutzneria buriramensis (Prokaryotes > Bacteria > Actinomycetota > Kutzneria)
The steps and any description are KEGG's general ones. This genome's genes are matched to them by orthology.
Only part of this genome's gene assignments is listed here.
Class: Genetic Information Processing > Folding, sorting and degradation

The endoplasmic reticulum (ER) is a subcellular organelle where proteins are folded with the help of lumenal chaperones. Newly synthesized peptides enter the ER via the sec61 pore and are glycosylated. Correctly folded proteins are packaged into transport vesicles that shuttle them to the Golgi complex. Misfolded proteins are retained within the ER lumen in complex with molecular chaperones. Proteins that are terminally misfolded bind to BiP and are directed toward degradation through the proteasome in a process called ER-associated degradation (ERAD). Accumulation of misfolded proteins in the ER causes ER stress and activates a signaling pathway called the unfolded protein response (UPR). In certain severe situations, however, the protective mechanisms activated by the UPR are not sufficient to restore normal ER function and cells die by apoptosis.

Genes
* Q4V65_11940: Hsp20/alpha crystallin family protein [K13993]
* Q4V65_50000: Hsp20/alpha crystallin family protein [K13993]
